A KEGG organism pathway
Organism: Acaryochloris sp. 'Moss Beach' (Prokaryotes > Bacteria > Cyanobacteriota > Acaryochloris)
The steps and any description are KEGG's general ones. This genome's genes are matched to them by orthology.

Reactions
  Taurine => 5-L-Glutamyl-taurine. (5-L-Glutamyl)-peptide + Taurine <=> Peptide + 5-L-Glutamyl-taurine (R01687, EC 2.3.2.2). Catalysed by gamma-glutamyltranspeptidase / glutathione hydrolase: ggt (HRE53_24965).
  L-Alanine <=> Pyruvate. L-Alanine + NAD+ + H2O <=> Pyruvate + Ammonia + NADH + H+ (R00396, EC 1.4.1.1). Catalysed by alanine dehydrogenase: ald (HRE53_18305).

The pathway described above: Taurine and hypotaurine metabolism - Acaryochloris sp. 'Moss Beach'
KEGG pathway acam00430
Class: Metabolism > Metabolism of other amino acids
